Cytoskeleton organisation > microfilament network > actin polymerisation > Arp2/3 actin polymerization initiation complex > component Arp2
Capsicum annuum, MapMan bin assignment (PLAZA 5.0)

Identifier: 20.2.2.1.1
Parent bin: Cytoskeleton organisation > microfilament network > actin polymerisation > Arp2/3 actin polymerization initiation complex

Genes assigned to this bin (1):
- CAN.G473.125
